UDP-alpha-D-glucuronate biosynthesis in Arachis hypogaea

Class: Nucleotide-sugar biosynthesis. Proteins placed by automatic annotation (unreviewed entries).

Sub-pathway: UDP-alpha-D-glucuronate from UDP-alpha-D-glucose
Step 1 of 1: UDP-glucose 6-dehydrogenase (EC 1.1.1.22). Genes: Ahy_B03g062496 (A0A444ZUU5), Ahy_B01g056707 (A0A445AZC5), Ahy_A10g047550 (A0A445B2V7), Ahy_A05g024206 (A0A445D5C7), Ahy_A04g017558 (A0A445DBF2), Ahy_A03g010835 (A0A445DNN5), Ahy_A01g000173 (A0A445EJM7)
  UDP-alpha-D-glucose + 2 NAD(+) + H2O = UDP-alpha-D-glucuronate + 2 NADH + 3 H(+) [RHEA:23596]
